Glycerol degradation via glycerol kinase pathway in Spermophilus dauricus

Class: Polyol metabolism. Proteins placed by automatic annotation (unreviewed entries).

Sub-pathway: sn-glycerol 3-phosphate from glycerol
Step 1 of 1: glycerol kinase (EC 2.7.1.30). Genes: ENSSDAG00000005738.1 (A0A8C9PB36)
  glycerol + ATP = sn-glycerol 3-phosphate + ADP + H(+) [RHEA:21644]

Not placed at a step:
Other members. Genes: ENSSDAG00000000169.1 (A0A8C9NSZ8), ENSSDAG00000018418.1 (A0A8C9QBZ9)
